Organism: Roseovarius mucosus. Proteins placed by automatic annotation (unreviewed entries).

Sub-pathway: UMP from uracil
Step 1 of 1: uracil phosphoribosyltransferase (EC 2.4.2.9). Genes: upp (ROSMUCSMR3_03808, A0A1V0RU00)
  UMP + diphosphate = 5-phospho-alpha-D-ribose 1-diphosphate + uracil [RHEA:13017]

Pathway: UMP biosynthesis via salvage pathway (pyrimidine metabolism) in Roseovarius mucosus.
